glycine betaine degradation III in Aureococcus anophagefferens
Subsystem of phaeogem Aureococcus anophagefferens, a genome-scale metabolic model of Aureococcus anophagefferens. It holds 3 reactions and 7 genes.

- L-serine + a tetrahydrofolate <=> glycine + a 5,10-methylenetetrahydrofolate + H2O in the cytosol. 5,10-Methylenetetrahydrofolate:glycine hydroxymethyltransferase, encoded by (EGB11573) or (EGB08672 and EGB10234) or (EGB12266).
- 2-aminoprop-2-enoate => 2-iminopropanoate in the cytosol. RXN-15124, no gene assigned.
- 2-iminopropanoate + H2O => pyruvate + ammonium in the cytosol. RXN-15127, encoded by (EGB10660) or (EGB06703) or (EGB11864).

Genes: EGB11573, EGB08672, EGB10234, EGB12266, EGB10660, EGB06703, EGB11864